MapMan bin: Cell wall organisation > cutin and suberin > cuticular lipid formation > acyl-reduction pathway > fatty acyl CoA reductase
Species: Coffea canephora
Database: MapMan bin assignment (PLAZA 5.0)
Identifier: 21.9.1.6.1
Parent bin: Cell wall organisation > cutin and suberin > cuticular lipid formation > acyl-reduction pathway

Genes assigned to this bin (2):
- Cc01_g09490
- Cc01_g09450
